Tryptophan metabolism in Clostridia bacterium UC5.1-2E3 (metagenomic species pangenome msp_0647)
Subsystem of Gut microbiome atlas model msp_0647, a genome-scale metabolic model of Clostridia bacterium UC5.1-2E3 (metagenomic species pangenome msp_0647). It holds 4 reactions.
The model file names no subsystems; reactions are grouped by the subsystem or pathway that their identifiers have in BiGG, VMH, KEGG or MetaCyc, so a group may be only a fragment of its pathway.

reaction | equation | compartment | EC | gene rule | PMID
rxn00729: N-Formylanthranilate amidohydrolase | H2O + Formylanthranilate <-> Formate + H+ + Anthranilate | cytosol | 3.5.1.9 | - | -
rxn01437: N-Formyl-L-kynurenine amidohydrolase | H2O + N-Formylkynurenine <-> Formate + H+ + L-Kynurenine | cytosol | 3.5.1.9 | - | -
rxn03362: Aryl-formylamine amidohydrolase | H2O + 5-Hydroxy-N-formylkynurenine <-> Formate + H+ + 5-Hydroxykynurenine | cytosol | 3.5.1.9 | - | -
rxn02219: 3-Indoleacetonitrile aminohydrolase | 2 H2O + 3-Indoleacetonitrile <-> NH3 + Indoleacetate | cytosol | 3.5.5.1 | - | -